One subsystem of Path2Models BMID000000141291, a genome-scale metabolic model of Canis familiaris: 1 reaction and 5 genes.
The model assigns no subsystems; reactions are grouped by the KEGG pathway of their KEGG reaction, so a group may be only a fragment of its pathway. Arrows are two-way because the pipeline did not curate directions.

1. ATP:D-glucose 6-phosphotransferase, EC 2.7.1.1, 2.7.1.2
   H(+) + beta-D-glucose 6-phosphate(2-) + ADP <=> ATP + D-glucopyranose  (intracellular)
   Genes: HK2 or HK1 or HKDC1 or HK3 or GCK

Genes: HK2, HK1, HKDC1, HK3, GCK

Subsystem: Butirosin and neomycin biosynthesis